Protoheme biosynthesis in Streptomyces prasinopilosus

Class: Porphyrin-containing compound metabolism. Proteins placed by automatic annotation (unreviewed entries).

Member: coproporphyrinogen III oxidase (coproporphyrin-forming) (EC 1.3.3.15). Genes: SAMN05216505_102123 (A0A1G6LI82)
  coproporphyrinogen III + 3 O2 = coproporphyrin III + 3 H2O2 [RHEA:43436]
Member: coproporphyrin ferrochelatase (EC 4.99.1.9). Genes: cpfC (SAMN05216505_108112, A0A1G6V6X8)
  Fe-coproporphyrin III + 2 H(+) = coproporphyrin III + Fe(2+) [RHEA:49572]
